Organism: Trifolium pratense
Source: MapMan bin assignment (PLAZA 5.0)

Genes assigned to this bin (1):
- TPR.G37926

MapMan bin: RNA biosynthesis > RNA polymerase II-dependent transcription > transcription elongation > PAF1C transcription initiation and elongation complex > component CDC73/PHP
Identifier: 15.3.5.1.5
Parent bin: RNA biosynthesis > RNA polymerase II-dependent transcription > transcription elongation > PAF1C transcription initiation and elongation complex
